Glycerophospholipid metabolism in Paraburkholderia fungorum
Subsystem of Paraburkholderia_fungorum_MAG_07_testmultiplegenomes (TheMEMOLab/SalmonMicrobialGenomeAtlas_SMGA), a genome-scale metabolic model of Paraburkholderia fungorum. It holds 6 reactions and 5 genes.
The model file names no subsystems; reactions are grouped by the subsystem or pathway that their identifiers have in BiGG, VMH, KEGG or MetaCyc, so a group may be only a fragment of its pathway.

1. sn Glycero 3 phosphocholine glycerophosphohydrolase, EC 3.1.4.2, 3.1.4.46
   H2O + Sn-Glycero-3-phosphocholine -> H+ + Glycerol 3-phosphate + Choline  (cytosol)
   Genes: Paraburkholderia_fungorum_MAG_07__testmultiplegenomes.RAST.CDS.5832

2. sn Glycerol 3 phosphate NAD plus 2 oxidoreductase, EC 1.1.1.8, 1.1.1.94
   NAD+ + Glycerol 3-phosphate <-> H+ + NADH + Dihydroxyacetone phosphate  (cytosol)
   Genes: Paraburkholderia_fungorum_MAG_07__testmultiplegenomes.RAST.CDS.5805

3. sn Glycerol 3 phosphate NADP plus 2 oxidoreductase, EC 1.1.1.94
   NADP+ + Glycerol 3-phosphate <-> H+ + NADPH + Dihydroxyacetone phosphate  (cytosol)
   Genes: Paraburkholderia_fungorum_MAG_07__testmultiplegenomes.RAST.CDS.5805

4. sn Glycerol 3 phosphate acceptor 2 oxidoreductase, EC 1.1.5.3, 1.1.99.5
   H+ + FAD + Glycerol 3-phosphate <-> FADH2 + Dihydroxyacetone phosphate  (cytosol)
   Genes: Paraburkholderia_fungorum_MAG_07__testmultiplegenomes.RAST.CDS.6384

5. sn Glycero 3 phosphoethanolamine glycerophosphohydrolase, EC 3.1.4.2, 3.1.4.46
   H2O + Sn-Glycero-3-phosphoethanolamine -> H+ + Ethanolamine + Glycerol 3-phosphate  (cytosol)
   Genes: Paraburkholderia_fungorum_MAG_07__testmultiplegenomes.RAST.CDS.5832

6. ethanolamine ammonia lyase acetaldehyde forming, EC 4.3.1.7
   Ethanolamine -> Ammonium + Acetaldehyde  (cytosol)
   Genes: Paraburkholderia_fungorum_MAG_07__testmultiplegenomes.RAST.CDS.3995 or Paraburkholderia_fungorum_MAG_07__testmultiplegenomes.RAST.CDS.3994

Genes: Paraburkholderia_fungorum_MAG_07__testmultiplegenomes.RAST.CDS.3995, Paraburkholderia_fungorum_MAG_07__testmultiplegenomes.RAST.CDS.3994, Paraburkholderia_fungorum_MAG_07__testmultiplegenomes.RAST.CDS.5805, Paraburkholderia_fungorum_MAG_07__testmultiplegenomes.RAST.CDS.6384, Paraburkholderia_fungorum_MAG_07__testmultiplegenomes.RAST.CDS.5832